Pectin biosynthesis in Zea mays

Class: Glycan metabolism. Proteins placed by automatic annotation (unreviewed entries).

Other members. Genes: B4F8V6, B4FA47, B4FB17, B4FDA2, B4FNT3, B4FRZ8, B6SV44, B6SVS0, B6SZ33, B6T8T9, B6U4L9, B6U4S0, B7ZXA9, B8A181, C0HHE7, C0P3I7, C0P7C3, C0PAL8, C0PE35, C0PG18, C0PMS2, C4IYT2, C4J1C7, LOC100381610 (K7TLU1), LOC103654257 (K7TW82), LOC100285437 (K7VE53), LOC103647523 (A0A1D6ERW6), LOC100192027 (A0A1D6F4J3), LOC100383199 (A0A1D6GK96), LOC103626474 (A0A1D6GWS2), Zm00001eb241400 (A0A1D6H8R1), LOC100192958 (A0A1D6I9P8), LOC103633569 (A0A1D6IMN1), LOC100280001 (A0A1D6K1T0), LOC100281481 (A0A1D6K5P5), LOC103640332 (A0A1D6KEG2), LOC100279278 (A0A1D6MWM8), LOC100282552 (A0A1D6PTU1), LOC100501135 (A0A804LFX7), LOC100191781 (A0A804M249), LOC100272968 (A0A804M9R3), LOC103647616 (A0A804MQ73), LOC103648136 (A0A804MVJ5), LOC100281407 (A0A804NE23), LOC100285419 (A0A804R6A8), LOC100384251 (A0A804R9L7), LOC100382003 (A0A804RLF4)
